Candidatus Saccharibacteria oral taxon TM7x
===========================================

Carbohydrate-active enzymes of this genome, by CAZy family (locus or protein name [GenBank protein]).
Taxonomy ID: 1476577
Lineage: cellular organisms; Bacteria; Bacteria incertae sedis; Bacteria candidate phyla; Candidatus Saccharimonadota
Glycoside Hydrolases (GH) in 5 proteins; GlycosylTransferases (GT) in 17 proteins; Carbohydrate Esterases (CE) in 1 proteins; Carbohydrate-Binding Modules (CBM) in 2 proteins

GH5 (1): TM7x_03385 [AJA06927.1]
GH13 (1): TM7x_02230 [AJA06507.1]
GH16 (1): TM7x_03620 [AJA06652.1]
GH57 (1): TM7x_01700 [AJA06438.1]
GT2 (6): TM7x_03675 [AJA06659.1]; TM7x_03685 [AJA06660.1]; TM7x_03730 [AJA06663.1]; TM7x_03750 [AJA06667.1]; TM7x_02655 [AJA06870.1]; TM7x_03745 [AJA06666.1]
GT4 (5): TM7x_03645 [AJA06654.1]; TM7x_03650 [AJA06655.1]; TM7x_01395 [AJA06787.1]; TM7x_01400 [AJA06788.1]; TM7x_01695 [AJA06810.1]
GT4+GT4 (1): TM7x_03725 [AJA06662.1]
GT8 (1): TM7x_03690 [AJA06948.1]
GT28 (1): TM7x_01210 [AJA06770.1]
GT35 (1): TM7x_02960 (fragment) [AJA06891.1]
GT51 (1): TM7x_02260 [AJA06839.1]
GT119 (1): TM7x_01205 [AJA06769.1]
CE4 (1): TM7x_03535 [AJA06643.1]
CBM48+GH13 (1): TM7x_02025 [AJA06487.1]
CBM50+CBM50 (1): TM7x_02780 [AJA06573.1]